Pathway: Fanconi anemia pathway - Plectropomus leopardus (leopard coralgrouper)
KEGG pathway plep03460
Organism: Plectropomus leopardus (leopard coralgrouper) (Eukaryotes > Animals > Fishes > other Teleostei)
Projected from a reference pathway through KEGG orthologs, so not all of it need apply to this organism.
Class: Genetic Information Processing > Replication and repair

The Fanconi anemia pathway is required for the efficient repair of damaged DNA, especially interstrand cross-links (ICLs). DNA ICL is directly recognized by FANCM and associated proteins, that recruit the FA core complex. The FA core complex monoubiquitinates FANCD2 and FANCI. The monoubiquitinated FANCD2/FANCI becomes an active form and interacts with a series of DNA repair proteins and facilitates downstream repair pathways. Fanconi anemia is caused by mutations in one of at least 13 FA genes and is characterized by congenital growth abnormalities, bone marrow failure and cancer predisposition.

Interactions and regulation (reference wiring, genes placed by orthology):
Key: -> activation, -| inhibition, => induced expression, =| repressed expression, --- binding, -+- dissociation, ..> indirect effect, -/- lost interaction, ... state change.
The complex of atrip + atr phosphorylates fancm, fanca, fancg and fanci
fancm --- faap24; cenps/cenpx
faap24 --- telo2
telo2 -> atr
atr phosphorylates 121959191 [BRCA1]
usp1 -| fancl
The complex of fancm + fancg + fancl + faap100 + fanca + fancb + ube2t + cenps/cenpx + fancc + faap24 + hes4 group (hes4, hes1, 121941014 [HES1], 121951756 [HES1]) + fance + fancf ubiquitinates fanci and fancd2
fancd2 -> brca2; fan1
brca2 -> rad51
fan1 -> the complex of mlh1 + pms2
the complex of blm + rmi1 + rmi2 + top3b/top3a --- fancm; rpa1 group (rpa1, rpa2, rpa3, 121952331 [RFA1], 121957594 [RFA2])
brip1 --- the complex of palb2 + brca2
brip1 -> the complex of mlh1 + pms2
the complex of palb2 + brca2 -> rad51c

Genes:
rev3l (121955424): DNA polymerase zeta [K02350; EC 2.7.7.7]
top3b (121945052): DNA topoisomerase III [K03165; EC 5.6.2.1]
top3a (121956603): DNA topoisomerase III [K03165; EC 5.6.2.1]
polh (121955054): DNA polymerase eta [K03509; EC 2.7.7.7]
poli (121944051): DNA polymerase iota [K03510; EC 2.7.7.7]
polk (121944318): DNA polymerase kappa [K03511; EC 2.7.7.7]
rev1 (121948942): DNA repair protein REV1 [K03515; EC 2.7.7.-]
rad51 (121955474): DNA repair protein RAD51 homolog 1 [K04482]
121941014: LOW QUALITY PROTEIN: transcription factor HES-1-B-like [K06054]
hes4 (121947048): hairy-related 9 isoform X1 [K06054]
121951756: transcription factor HES-1-B-like [K06054]
hes1 (121964053): transcription factor HES-1-B-like [K06054]
atr (121953678): serine/threonine-protein kinase ATR [K06640; EC 2.7.11.1]
rpa1 (121943178): LOW QUALITY PROTEIN: replication protein A 70 kDa DNA-binding subunit [K07466]
121952331: replication protein A 70 kDa DNA-binding subunit-like [K07466]
mlh1 (121954748): DNA mismatch repair protein MLH1 [K08734]
brca2 (121943074): breast cancer type 2 susceptibility protein isoform X1 [K08775]
mus81 (121962260): crossover junction endonuclease MUS81 [K08991; EC 3.1.22.-]
slx4 (121941671): structure-specific endonuclease subunit SLX4 [K10484]
121959191: breast cancer type 1 susceptibility protein homolog isoform X1 [K10605; EC 2.3.2.27]
fancl (121954743): E3 ubiquitin-protein ligase FANCL [K10606; EC 2.3.2.27]
rpa2 (121945743): replication factor A2 [K10739]
121957594: replication factor A2 [K10739]
rpa3 (121957900): replication factor A3 [K10740]
ercc4 (121958890): DNA excision repair protein ERCC-4 [K10848; EC 3.1.-.-]
ercc1 (121949238): DNA excision repair protein ERCC-1 [K10849]
pms2 (121958795): DNA mismatch repair protein PMS2 [K10858]
rad51c (121939139): RAD51-like protein 2 [K10870]
fanca (121950229): fanconi anemia group A protein [K10888]
fancb (121948749): fanconi anemia group B protein [K10889]
fancc (121944474): fanconi anemia group C protein [K10890]
fancd2 (121949569): fanconi anemia group D2 protein [K10891]
fance (121947142): fanconi anemia group E protein [K10892]
fancf (121949677): fanconi anemia group F protein [K10893]
fancg (121944755): fanconi anemia group G protein [K10894]
fanci (121949889): fanconi anemia group I protein [K10895]
fancm (121953557): fanconi anemia group M protein [K10896]
palb2 (121942206): partner and localizer of BRCA2 [K10897]
faap24 (121960164): fanconi anemia-associated protein [K10898]
blm (121950607): bloom syndrome protein [K10901; EC 5.6.2.4]
atrip (121950470): ATR interacting protein [K10905]
rmi1 (121944394): RecQ-mediated genome instability protein 1 [K10990]
faap100 (121958816): fanconi anemia core complex 100 kDa subunit [K10993]
telo2 (121958396): telomere length regulation protein [K11137]
cenps (121950587): centromere protein S [K11511]
usp1 (121941312): LOW QUALITY PROTEIN: ubiquitin carboxyl-terminal hydrolase 1 [K11832; EC 3.4.19.12]
ube2t (121947386): ubiquitin-conjugating enzyme E2 T [K13960; EC 2.3.2.23]
cenpx (121957087): centromere protein X [K15360]
brip1 (121943759): fanconi anemia group J protein [K15362; EC 5.6.2.3]
fan1 (121950237): fanconi-associated nuclease 1 [K15363; EC 3.1.21.-, 3.1.4.1]
rmi2 (121957179): RecQ-mediated genome instability protein 2 [K15365]
poln (121962458): DNA polymerase nu [K16618; EC 2.7.7.7]
